EMBL GEMs Halomonas lutea DSM 23508: Glycine, serine, alanine, and threonine metabolism
Organism: Halomonas lutea DSM 23508
3 reactions and 3 genes.
The model file names no subsystems; reactions are grouped by the subsystem or pathway that their identifiers have in BiGG, VMH, KEGG or MetaCyc, so a group may be only a fragment of its pathway.

1. HSDx, EC 1.1.1.3
   L-Homoserine + NAD+ <-> L-Aspartate 4-semialdehyde + H+ + NADH  (cytosol)
   Genes: WP_026300570.1

2. L-allo-Threonine Aldolase (THRA2i), EC 4.1.2.5
   L-Allo-threonine -> Acetaldehyde + Glycine  (cytosol)
   Genes: WP_019016920.1 or WP_019020302.1

3. Threonine aldolase (THRAi), EC 4.1.2.5
   L-Threonine -> Acetaldehyde + Glycine  (cytosol)
   Genes: WP_019016920.1 or WP_019020302.1